# Solute transport > primary active transport > P-type ATPase superfamily

Organism: Olea europaea
Source: MapMan bin assignment (PLAZA 5.0)

Solute transport > primary active transport > P-type ATPase superfamily > P1 family (13):
- Oeu000247.4
- Oeu007473.1
- Oeu009918.2
- Oeu011055.4
- Oeu013257.1
- Oeu013258.1
- Oeu024215.1
- Oeu041445.1
- Oeu042974.1
- Oeu056056.1
- Oeu059127.1
- Oeu059482.1
- Oeu059485.1

Solute transport > primary active transport > P-type ATPase superfamily > P2 family (32):
- Oeu004991.1
- Oeu004990.1
- Oeu040993.2
- Oeu014242.2
- Oeu013303.1
- Oeu049461.1
- Oeu017931.1
- Oeu044661.1
- Oeu035449.1
- Oeu047052.3
- Oeu029604.1
- Oeu006914.1
- Oeu053607.1
- Oeu025773.1
- Oeu022097.1
- Oeu063365.1
- Oeu058955.2
- Oeu017930.1
- Oeu012388.2
- Oeu040994.2
- Oeu062305.1
- Oeu003027.1
- Oeu053077.1
- Oeu003052.2
- Oeu013314.1
- Oeu011510.2
- Oeu020584.2
- Oeu005622.1
- Oeu027357.2
- Oeu047051.1
- Oeu040991.1
- Oeu041429.1

Solute transport > primary active transport > P-type ATPase superfamily > P3 family (11):
Oeu039535.2, Oeu025691.2, Oeu063230.2, Oeu002547.1, Oeu029911.1, Oeu009074.1, Oeu030171.1, Oeu050227.1, Oeu050468.1, Oeu037177.1, Oeu030169.1

Solute transport > primary active transport > P-type ATPase superfamily > P4 family (22):
Oeu000485.1 Oeu002793.1 Oeu004349.1 Oeu004714.1 Oeu005063.1 Oeu007828.1 Oeu008945.1 Oeu011715.3 Oeu013058.1 Oeu024011.4 Oeu024122.1 Oeu025999.1 Oeu042525.1 Oeu044191.1 Oeu044397.1 Oeu044399.1 Oeu044544.2 Oeu048995.1 Oeu053660.3 Oeu054550.1 Oeu058673.1 Oeu062925.1

Solute transport > primary active transport > P-type ATPase superfamily > P5 family (3):
Oeu044063.4, Oeu024851.1, Oeu024852.1

Identifier: 24.1.2
Parent bin: Solute transport > primary active transport
Child terms with annotated genes: Solute transport > primary active transport > P-type ATPase superfamily > P1 family (13); Solute transport > primary active transport > P-type ATPase superfamily > P2 family (32); Solute transport > primary active transport > P-type ATPase superfamily > P3 family (11); Solute transport > primary active transport > P-type ATPase superfamily > P4 family (22); Solute transport > primary active transport > P-type ATPase superfamily > P5 family (3)
